Organism: Arabidopsis thaliana
Source: PlantRegMap
Method: promoter motif matches that lie in conserved elements or pass the FunTFBS conservation filter

Targets with a functional binding site (FunTFBS) (118):
ABCA3, ABCB11, ABCG26, AOX1A, AOX1B, AT1G07400, AT1G07460, AT1G08790, AT1G09170, AT1G09880, AT1G18960, AT1G33925, AT1G49405, AT1G50930, AT1G58120, AT1G58122, AT1G68850, AT1G74870, AT2G21640, AT2G23400, AT2G26780, AT2G29040, AT2G31862, AT2G32600, AT2G33855,
AT2G35470, AT2G35480, AT2G41730, AT3G03700, AT3G04440, AT3G10680, AT3G13900, AT3G18180, AT3G27027, AT3G43930, AT3G45730, AT3G47660, AT3G49970, AT3G53040, AT3G58150, AT3G58820, AT3G60410, AT4G02870, AT4G28380, AT4G31480, AT4G33170, AT4G33970, AT4G39230, AT4G39235, AT5G10660,
AT5G12050, AT5G13140, AT5G17830, AT5G22870, AT5G24640, AT5G24879, AT5G24880, AT5G25340, AT5G26114, AT5G37140, AT5G37760, AT5G38250, AT5G39000, AT5G40980, AT5G43450, AT5G49350, AT5G50290, AT5G51440, AT5G52090, AT5G54450, AT5G54560, AT5G65980, BGLU5, BIN4, bZIP43,
CCD7, CEN2, ChiC, CLE9, CPK34, CRF5, CRR1, CSLB01, CYP718, CYP86C3, CYP86C4, CYP96A14P, CYP96A5, ENA, EYE, GSTF4, GSTU23, HAC2, HCC2, HSP23.6-MITO, LETM1, LOG5, MGP4, MO1, mtHsc70-1,
MYB119, NAP7, ndhD, OWL1, PAE2, PERK11, PFK3, PHOT1, PMT1, PMT2, PRMT10, PTAC16, RIC5, ROPGEF8, SUN2, SYP112, XIE, XTH17

Targets with a motif in a conserved element (248):
ABCA8, ABCB4, ABCC3, ABCG2, ABCG20, ABCG28, ACS11, ADH1, AFP2, ANAC087, APX3, AQI, AT1G04990, AT1G06030, AT1G06330, AT1G06923, AT1G07100, AT1G07120, AT1G07500, AT1G07560, AT1G10220, AT1G10800, AT1G10810, AT1G12510, AT1G13670,
AT1G19690, AT1G20290, AT1G21340, AT1G21540, AT1G23240, AT1G23450, AT1G24095, AT1G28281, AT1G29020, AT1G36922, AT1G43600, AT1G43910, AT1G49110, AT1G49390, AT1G50680, AT1G51120, AT1G51650, AT1G51930, AT1G52680, AT1G61610, AT1G63550, AT1G65130, AT1G65140, AT1G66460, AT1G69325,
AT1G69480, AT1G69630, AT1G77730, AT1G78265, AT1G79910, AT2G03250, AT2G03565, AT2G05360, AT2G05920, AT2G07749, AT2G07776, AT2G18193, AT2G19410, AT2G19630, AT2G20970, AT2G21980, AT2G29780, AT2G34380, AT2G37660, AT2G38823, AT2G40860, AT2G42920, AT2G42930, AT2G45720, AT2G46190,
AT2G48075, AT3G01190, AT3G02100, AT3G02650, AT3G02840, AT3G05193, AT3G05741, AT3G10320, AT3G12540, AT3G15960, AT3G18670, AT3G19610, AT3G20220, AT3G24710, AT3G26990, AT3G46880, AT3G47180, AT3G48940, AT3G49400, AT3G54520, AT3G55190, AT3G61300, AT3G61720, AT3G63380, AT4G05494,
AT4G07670, AT4G08555, AT4G08895, AT4G10680, AT4G12065, AT4G12590, AT4G15420, AT4G18920, AT4G19820, AT4G20006, AT4G22592, AT4G24170, AT4G25090, AT4G25800, AT4G26288, AT4G28460, AT4G30993, AT4G32580, AT4G32590, AT4G32785, AT4G39530, AT5G02385, AT5G04960, AT5G06930, AT5G08660,
AT5G09280, AT5G09940, AT5G12340, AT5G14730, AT5G14890, AT5G14980, AT5G16930, AT5G17370, AT5G18005, AT5G18015, AT5G18085, AT5G18220, AT5G23340, AT5G24070, AT5G24080, AT5G24940, AT5G25840, AT5G26100, AT5G35660, AT5G38610, AT5G38700, AT5G39230, AT5G39480, AT5G40040, AT5G40070,
AT5G40690, AT5G42092, AT5G42410, AT5G46090, AT5G48060, AT5G49138, AT5G51590, AT5G52880, AT5G54375, AT5G58160, AT5G60750, AT5G61090, AT5G62065, ATLIG4, ATMG01130, AtRZ-1c, BAG2, BOR5, CAM3, CAX6, CAX7, CIPK22, CLE10, COBL11, CRF3,
CRF6, CRK5, CYSA, DAU1, DAZ2, DMP7, DYT1, EDA5, EPR1, ERF71, FACT, FBH3, ftsh10, GC4, GEX1, HA8, ICK1, INP1, IRX1, IWS2, LAC5, LBD31, LOX6, LRX1, MC6,
MIR156h, MLO14, MYB121, MYB45, NAC010, NAC024, NAC044, NAC102, NAT7, NF-YA9, NF-YC12, NIC2, OFP17, OFP8, ORA47, PAE1, pBRP2, PDE247, PFS2, PTAC9, PTL, RABH1e, RLP55, RR17, RRP41,
SAUR24, SEF, SK6, SKIP5, sks13, SNL4, SOT12, SPPL5, SPS3F, SRF4, SUC6, TH1, TOC33, TPPG, TPR13, TRXF2, TTL4, TUA5, UBP11, UGT74E2, UMAMIT20, WRKY18, ZCF37

Regulon: NAC017 targets
Transcription factor gene: AT1G34190
Family: NAC
Product: NAC domain containing protein 17
